One subsystem of EMBL GEMs Corynebacterium mycetoides DSM 20632, a genome-scale metabolic model of Corynebacterium mycetoides DSM 20632: 57 reactions and 9 genes.
The model file names no subsystems; reactions are grouped by the subsystem or pathway that their identifiers have in BiGG, VMH, KEGG or MetaCyc, so a group may be only a fragment of its pathway.

1. 2-acyl-glycerophospho-ethanolamine acyltransferase (n-C12:0)
   2-Acyl-sn-glycero-3-phosphoethanolamine (n-C12:0) + ATP + Dodecanoate (n-C12:0) => AMP + Phosphatidylethanolamine (didodecanoyl, n-C12:0) + Diphosphate  (cytosol)

2. 2-acyl-glycerophospho-ethanolamine acyltransferase (n-C14:0)
   2-Acyl-sn-glycero-3-phosphoethanolamine (n-C14:0) + ATP + Tetradecanoate (n-C14:0) => AMP + Phosphatidylethanolamine (ditetradecanoyl, n-C14:0) + Diphosphate  (cytosol)

3. 2-acyl-glycerophospho-ethanolamine acyltransferase (n-C14:1)
   2-Acyl-sn-glycero-3-phosphoethanolamine (n-C14:1) + ATP + Tetradecenoate (n-C14:1) => AMP + Phosphatidylethanolamine (ditetradec-7-enoyl, n-C14:1) + Diphosphate  (cytosol)

4. 2-acyl-glycerophospho-ethanolamine acyltransferase (n-C16:1)
   2-Acyl-sn-glycero-3-phosphoethanolamine (n-C16:1) + ATP + Hexadecenoate (n-C16:1) => AMP + Phosphatidylethanolamine (dihexadec-9enoyl, n-C16:1) + Diphosphate  (cytosol)

5. 2-acyl-glycerophospho-ethanolamine acyltransferase (n-C18:0), EC 2.3.1.40
   2-Acyl-sn-glycero-3-phosphoethanolamine (n-C18:0) + ATP + Octadecanoate (n-C18:0) => AMP + Phosphatidylethanolamine (dioctadecanoyl, n-C18:0) + Diphosphate  (cytosol)

6. 2-acyl-glycerophospho-ethanolamine acyltransferase (n-C18:1)
   2-Acyl-sn-glycero-3-phosphoethanolamine (n-C18:1) + ATP + Octadecenoate (n-C18:1) => AMP + Phosphatidylethanolamine (dioctadec-11-enoyl, n-C18:1) + Diphosphate  (cytosol)

7. 2-acyl-glycerophospho-glycerol acyltransferase (n-C12:0)
   2-Acyl-sn-glycero-3-phosphoglycerol (n-C12:0) + ATP + Dodecanoate (n-C12:0) => AMP + Phosphatidylglycerol (didodecanoyl, n-C12:0) + Diphosphate  (cytosol)

8. 2-acyl-glycerophospho-glycerol acyltransferase (n-C14:1)
   2-Acyl-sn-glycero-3-phosphoglycerol (n-C14:1) + ATP + Tetradecenoate (n-C14:1) => AMP + Phosphatidylglycerol (ditetradec-7-enoyl, n-C14:1) + Diphosphate  (cytosol)

9. 2-acyl-glycerophospho-glycerol acyltransferase (n-C16:1)
   2-Acyl-sn-glycero-3-phosphoglycerol (n-C16:1) + ATP + Hexadecenoate (n-C16:1) => AMP + Phosphatidylglycerol (dihexadec-9-enoyl, n-C16:1) + Diphosphate  (cytosol)

10. 2-acyl-glycerophospho-glycerol acyltransferase (n-C18:1)
   2-Acyl-sn-glycero-3-phosphoglycerol (n-C18:1) + ATP + Octadecenoate (n-C18:1) => AMP + Phosphatidylglycerol (dioctadec-11-enoyl, n-C18:1) + Diphosphate  (cytosol)

11. Aldose reductase (acetol)
   Acetol + H+ + NADH => (R)-Propane-1,2-diol + NAD+  (cytosol)
   Genes: WP_092150908.1

12. Diacylglycerol kinase (n-C14:0)
   1,2-Diacyl-sn-glycerol (ditetradecanoyl, n-C14:0) + ATP => ADP + H+ + 1,2-ditetradecanoyl-sn-glycerol 3-phosphate  (cytosol)

13. CDP-diacylglycerol synthetase (n-C14:0), EC 2.7.7.41
   CTP + H+ + 1,2-ditetradecanoyl-sn-glycerol 3-phosphate => CDP-1,2-ditetradecanoylglycerol + Diphosphate  (cytosol)
   Genes: WP_092149064.1

14. Phosphatidylglycerol synthase (n-C14:0)
   CDP-1,2-ditetradecanoylglycerol + Glycerol 3-phosphate => CMP + H+ + Phosphatidylglycerophosphate (ditetradecanoyl, n-C14:0)  (cytosol)

15. Phosphatidylglycerol phosphate phosphatase (n-C14:0)
   H2O + Phosphatidylglycerophosphate (ditetradecanoyl, n-C14:0) => Phosphatidylglycerol (ditetradecanoyl, n-C14:0) + Phosphate  (cytosol)

16. Diacylglycerol kinase (n-C16:0), EC 2.7.1.107
   1,2-Diacyl-sn-glycerol (dihexadecanoyl, n-C16:0) + ATP => ADP + H+ + 1,2-dihexadecanoyl-sn-glycerol 3-phosphate  (cytosol)

17. CDP-diacylglycerol synthetase (n-C16:0), EC 2.7.7.41
   CTP + H+ + 1,2-dihexadecanoyl-sn-glycerol 3-phosphate => CDP-1,2-dihexadecanoylglycerol + Diphosphate  (cytosol)
   Genes: WP_092149064.1 or WP_092149129.1

18. CDPPT160
   CDP-1,2-dihexadecanoylglycerol + Myo-Inositol => CMP + H+ + Phosphatidyl 1D myo inositol  (cytosol)
   Genes: WP_092148766.1

19. Phosphatidylglycerol synthase (n-C16:0), EC 2.7.8.5
   CDP-1,2-dihexadecanoylglycerol + Glycerol 3-phosphate => CMP + H+ + Phosphatidylglycerophosphate (dihexadecanoyl, n-C16:0)  (cytosol)
   Genes: WP_092148959.1

20. Phosphatidylglycerol phosphate phosphatase (n-C16:0), EC 3.1.3.27
   H2O + Phosphatidylglycerophosphate (dihexadecanoyl, n-C16:0) => Phosphatidylglycerol (dihexadecanoyl, n-C16:0) + Phosphate  (cytosol)

21. Phosphatidylserine syntase (n-C16:0), EC 2.7.8.8
   CDP-1,2-dihexadecanoylglycerol + L-Serine => CMP + H+ + Phosphatidylserine (dihexadecanoyl, n-C16:0)  (cytosol)

22. Phosphatidylserine decarboxylase (n-C16:0), EC 4.1.1.65
   H+ + Phosphatidylserine (dihexadecanoyl, n-C16:0) => CO2 + Phosphatidylethanolamine (dihexadecanoyl, n-C16:0)  (cytosol)

23. Diacylglycerol kinase (n-C18:0)
   1,2-Diacyl-sn-glycerol (dioctadecanoyl, n-C18:0) + ATP => ADP + H+ + 1,2-dioctadecanoyl-sn-glycerol 3-phosphate  (cytosol)

24. CDP-diacylglycerol synthetase (n-C18:0), EC 2.7.7.41
   CTP + H+ + 1,2-dioctadecanoyl-sn-glycerol 3-phosphate => CDP-1,2-dioctadecanoylglycerol + Diphosphate  (cytosol)
   Genes: WP_092149064.1

25. Phosphatidylglycerol synthase (n-C18:0), EC 2.7.8.5
   CDP-1,2-dioctadecanoylglycerol + Glycerol 3-phosphate => CMP + H+ + Phosphatidylglycerophosphate (dioctadecanoyl, n-C18:0)  (cytosol)

26. Phosphatidylglycerol phosphate phosphatase (n-C18:0), EC 3.1.3.27
   H2O + Phosphatidylglycerophosphate (dioctadecanoyl, n-C18:0) => Phosphatidylglycerol (dioctadecanoyl, n-C18:0) + Phosphate  (cytosol)

27. Glycerophosphodiester phosphodiesterase (Glycerophosphoethanolamine), EC 3.1.4.46
   Sn-Glycero-3-phosphoethanolamine + H2O => Ethanolamine + Glycerol 3-phosphate + H+  (cytosol)
   Genes: WP_092150675.1

28. Glycerol-3-phosphate acyltransferase (C16:0), EC 2.3.1.15
   Glycerol 3-phosphate + Palmitoyl-ACP (n-C16:0ACP) => 1-hexadecanoyl-sn-glycerol 3-phosphate + Acyl carrier protein  (cytosol)

29. 1-hexadecanoyl-sn-glycerol 3-phosphate O-acyltransferase (n-C16:0), EC 2.3.1.51
   1-hexadecanoyl-sn-glycerol 3-phosphate + Palmitoyl-ACP (n-C16:0ACP) => Acyl carrier protein + 1,2-dihexadecanoyl-sn-glycerol 3-phosphate  (cytosol)
   Genes: WP_092149398.1

30. Glycerol-3-phosphate dehydrogenase (NAD), EC 1.1.1.94
   Glycerol 3-phosphate + NAD+ <=> Dihydroxyacetone phosphate + H+ + NADH  (cytosol)
   Genes: WP_092148153.1

31. Phosphatidylglycerol phosphate phosphatase (periplasm, n-C16:0), EC 3.1.3.27
   H2O + Phosphatidylglycerophosphate (dihexadecanoyl, n-C16:0) => Phosphatidylglycerol (dihexadecanoyl, n-C16:0) + Phosphate  (periplasm)

32. Cardiolipin synthase (periplasmic, n-C16:0)
   2 Phosphatidylglycerol (dihexadecanoyl, n-C16:0) <=> Cardiolipin (tetrahexadecanoyl, n-C16:0) + Glycerol  (periplasm)
   Genes: WP_092150342.1

33. Cardiolipin hydrolase (periplasm, n-C16:0)
   Cardiolipin (tetrahexadecanoyl, n-C16:0) + H2O => H+ + 1,2-dihexadecanoyl-sn-glycerol 3-phosphate + Phosphatidylglycerol (dihexadecanoyl, n-C16:0)  (periplasm)

34. Phosphatidate phosphatase (periplasmic, n-C16:0), EC 3.1.3.4
   H2O + 1,2-dihexadecanoyl-sn-glycerol 3-phosphate => 1,2-Diacyl-sn-glycerol (dihexadecanoyl, n-C16:0) + Phosphate  (periplasm)

35. Cardiolipin synthase (periplasmic, n-C14:0)
   2 Phosphatidylglycerol (ditetradecanoyl, n-C14:0) <=> Cardiolipin (tetratetradecanoyl, n-C14:0) + Glycerol  (periplasm)
   Genes: WP_092150342.1

36. Cardiolipin hydrolase (periplasm, n-C14:0)
   Cardiolipin (tetratetradecanoyl, n-C14:0) + H2O => H+ + 1,2-ditetradecanoyl-sn-glycerol 3-phosphate + Phosphatidylglycerol (ditetradecanoyl, n-C14:0)  (periplasm)

37. Phosphatidate phosphatase (periplasmic, n-C14:0)
   H2O + 1,2-ditetradecanoyl-sn-glycerol 3-phosphate => 1,2-Diacyl-sn-glycerol (ditetradecanoyl, n-C14:0) + Phosphate  (periplasm)

38. Cardiolipin synthase (periplasmic, n-C18:0)
   2 Phosphatidylglycerol (dioctadecanoyl, n-C18:0) <=> Cardiolipin (tetraoctadecanoyl, n-C18:0) + Glycerol  (periplasm)
   Genes: WP_092150342.1

39. Cardiolipin hydrolase (periplasm, n-C18:0)
   Cardiolipin (tetraoctadecanoyl, n-C18:0) + H2O => H+ + 1,2-dioctadecanoyl-sn-glycerol 3-phosphate + Phosphatidylglycerol (dioctadecanoyl, n-C18:0)  (periplasm)

40. Phosphatidate phosphatase (periplasmic, n-C18:0)
   H2O + 1,2-dioctadecanoyl-sn-glycerol 3-phosphate => 1,2-Diacyl-sn-glycerol (dioctadecanoyl, n-C18:0) + Phosphate  (periplasm)

41. Phospholipase A1 (phosphatidylethanolamine, n-C12:0) (periplasm)
   H2O + Phosphatidylethanolamine (didodecanoyl, n-C12:0) => 2-Acyl-sn-glycero-3-phosphoethanolamine (n-C12:0) + Dodecanoate (n-C12:0) + H+  (periplasm)

42. Phospholipase A1 (phosphatidylethanolamine, n-C14:0) (periplasm)
   H2O + Phosphatidylethanolamine (ditetradecanoyl, n-C14:0) => 2-Acyl-sn-glycero-3-phosphoethanolamine (n-C14:0) + H+ + Tetradecanoate (n-C14:0)  (periplasm)

43. Phospholipase A1 (phosphatidylethanolamine, n-C14:1) (periplasm)
   H2O + Phosphatidylethanolamine (ditetradec-7-enoyl, n-C14:1) => 2-Acyl-sn-glycero-3-phosphoethanolamine (n-C14:1) + H+ + Tetradecenoate (n-C14:1)  (periplasm)

44. Phospholipase A1 (phosphatidylethanolamine, n-C16:1) (periplasm)
   H2O + Phosphatidylethanolamine (dihexadec-9enoyl, n-C16:1) => 2-Acyl-sn-glycero-3-phosphoethanolamine (n-C16:1) + H+ + Hexadecenoate (n-C16:1)  (periplasm)

45. Phospholipase A1 (phosphatidylethanolamine, n-C18:0) (periplasm), EC 3.1.1.32
   H2O + Phosphatidylethanolamine (dioctadecanoyl, n-C18:0) => 2-Acyl-sn-glycero-3-phosphoethanolamine (n-C18:0) + H+ + Octadecanoate (n-C18:0)  (periplasm)

46. Phospholipase A1 (phosphatidylethanolamine, n-C18:1) (periplasm)
   H2O + Phosphatidylethanolamine (dioctadec-11-enoyl, n-C18:1) => 2-Acyl-sn-glycero-3-phosphoethanolamine (n-C18:1) + H+ + Octadecenoate (n-C18:1)  (periplasm)

47. Phospholipase A1 (phosphatidylglycerol, n-C12:0) (periplasm)
   H2O + Phosphatidylglycerol (didodecanoyl, n-C12:0) => 2-Acyl-sn-glycero-3-phosphoglycerol (n-C12:0) + Dodecanoate (n-C12:0) + H+  (periplasm)

48. Phospholipase A1 (phosphatidylglycerol, n-C14:1) (periplasm)
   H2O + Phosphatidylglycerol (ditetradec-7-enoyl, n-C14:1) => 2-Acyl-sn-glycero-3-phosphoglycerol (n-C14:1) + H+ + Tetradecenoate (n-C14:1)  (periplasm)

49. Phospholipase A1 (phosphatidylglycerol, n-C16:1) (periplasm)
   H2O + Phosphatidylglycerol (dihexadec-9-enoyl, n-C16:1) => 2-Acyl-sn-glycero-3-phosphoglycerol (n-C16:1) + H+ + Hexadecenoate (n-C16:1)  (periplasm)

50. Phospholipase A1 (phosphatidylglycerol, n-C18:1) (periplasm)
   H2O + Phosphatidylglycerol (dioctadec-11-enoyl, n-C18:1) => 2-Acyl-sn-glycero-3-phosphoglycerol (n-C18:1) + H+ + Octadecenoate (n-C18:1)  (periplasm)

51. Phospholipase A2 (phosphatidylethanolamine, n-C16:0) (periplasm)
   H2O + Phosphatidylethanolamine (dihexadecanoyl, n-C16:0) => 1-Acyl-sn-glycero-3-phosphoethanolamine (n-C16:0) + H+ + Hexadecanoate (n-C16:0)  (periplasm)

52. Lysophospholipase L1 (2-acylglycerophosphoethanolamine, n-C16:0) (periplasm)
   1-Acyl-sn-glycero-3-phosphoethanolamine (n-C16:0) + H2O => Sn-Glycero-3-phosphoethanolamine + H+ + Hexadecanoate (n-C16:0)  (periplasm)

53. Sulfite reductase
   5 H+ + 3 NADH + Sulfite => 3 H2O + Hydrogen sulfide + 3 NAD+  (cytosol)

54. CDP-Diacylglycerol pyrophostatase (C16:0, C19:0)
   H2O + Cdp diacylglycerol (C16:0, C19:0) => CMP + 2 H+ + 1,2-sn-glycerol 3-phosphate  (cytosol)

55. CDP-diacylglycerol synthetase (C16:0, C19:0)
   CTP + H+ + 1,2-sn-glycerol 3-phosphate => Diphosphate + Cdp diacylglycerol (C16:0, C19:0)  (cytosol)
   Genes: WP_092149129.1

56. CDAPPA190
   H2O + Cdp diacylglycerol (C19:0, C19:0) => CMP + 2 H+ + 1,2-sn-glycerol 3-phosphate  (cytosol)

57. DASYN190190
   CTP + H+ + 1,2-sn-glycerol 3-phosphate => Diphosphate + Cdp diacylglycerol (C19:0, C19:0)  (cytosol)
   Genes: WP_092149129.1

Subsystem: Glycerophospholipid metabolism